Transport, extracellular in Desmospora sp 8437
Subsystem of AGORA2 Desmospora sp 8437, a genome-scale metabolic model of Desmospora sp 8437, version 2.01. It holds 132 reactions and 118 genes.

1. meso-2,6-Diaminoheptanedioate transport via proton symport, reversible (26DAPt2r)
   meso-2,6-Diaminoheptanedioate [extracellular space] + H+ [extracellular space] ⇌ meso-2,6-Diaminoheptanedioate [cytosol] + H+ [cytosol]

2. 2-Hydroxyphenylacetate transport in via proton symport reversible (2HYOXPLACt2r)
   2-Hydroxyphenylacetate [extracellular space] + H+ [extracellular space] ⇌ 2-Hydroxyphenylacetate [cytosol] + H+ [cytosol]

3. 4-Hydroxybenzoate transport via proton symport (4HBZt2)
   4-hydroxybenzoate [extracellular space] + H+ [extracellular space] ⇌ 4-hydroxybenzoate [cytosol] + H+ [cytosol]

4. N-Acetyl-D-glucosamine transport via PEP:Pyr PTS (ACGApts), EC 2.7.1.69
   N-acetyl-D-glucosamine [extracellular space] + Phosphoenolpyruvate [cytosol] → N-acetyl-D-glucosamine 6-phosphate(2-) [cytosol] + Pyruvate [cytosol]
   Genes: unknown genes and HMPREF9374_RS09235

5. Adenosylcobalamin transport via ABC system (ADOCBLabc)
   Adenosylcobalamin [extracellular space] + ATP [cytosol] + H2O [cytosol] → Adenosylcobalamin [cytosol] + ADP [cytosol] + H+ [cytosol] + phosphate [cytosol]
   Genes: HMPREF9374_RS13790 and (HMPREF9374_RS13785 or HMPREF9374_RS15955) and HMPREF9374_RS13795

6. L-alanyl-L-aspartate transport via ABC system (ALAASPabc)
   L-alanyl-L-aspartate [extracellular space] + ATP [cytosol] + H2O [cytosol] → ADP [cytosol] + L-alanyl-L-aspartate [cytosol] + H+ [cytosol] + phosphate [cytosol]
   Genes: (HMPREF9374_RS06920 or HMPREF9374_RS15870 or HMPREF9374_RS15540) or (HMPREF9374_RS00225 or HMPREF9374_RS15860) or (HMPREF9374_RS15535 or HMPREF9374_RS15865 or HMPREF9374_RS00230) or HMPREF9374_RS15545 or (HMPREF9374_RS05680 or HMPREF9374_RS15845 or HMPREF9374_RS00215 or HMPREF9374_RS15850 or HMPREF9374_RS12830)

7. L-alanyl-L-glutamine transport via ABC system (ALAGLNabc)
   L-alanyl-L-glutamine [extracellular space] + ATP [cytosol] + H2O [cytosol] → ADP [cytosol] + L-alanyl-L-glutamine [cytosol] + H+ [cytosol] + phosphate [cytosol]
   Genes: (HMPREF9374_RS06920 or HMPREF9374_RS15540 or HMPREF9374_RS15870) or (HMPREF9374_RS00225 or HMPREF9374_RS15860) or (HMPREF9374_RS00230 or HMPREF9374_RS15535 or HMPREF9374_RS15865) or HMPREF9374_RS15545 or (HMPREF9374_RS15845 or HMPREF9374_RS05680 or HMPREF9374_RS12830 or HMPREF9374_RS00215 or HMPREF9374_RS15850)

8. L-alanyl-L-glutamate transport via ABC system (ALAGLUabc)
   L-alanyl-L-glutamate [extracellular space] + ATP [cytosol] + H2O [cytosol] → ADP [cytosol] + L-alanyl-L-glutamate [cytosol] + H+ [cytosol] + phosphate [cytosol]
   Genes: (HMPREF9374_RS15870 or HMPREF9374_RS15540 or HMPREF9374_RS06920) or (HMPREF9374_RS00225 or HMPREF9374_RS15860) or (HMPREF9374_RS15535 or HMPREF9374_RS15865 or HMPREF9374_RS00230) or HMPREF9374_RS15545 or (HMPREF9374_RS05680 or HMPREF9374_RS15845 or HMPREF9374_RS15850 or HMPREF9374_RS00215 or HMPREF9374_RS12830)

9. L-alanylglycine transport via ABC system (ALAGLYabc)
   L-alanylglycine [extracellular space] + ATP [cytosol] + H2O [cytosol] → ADP [cytosol] + L-alanylglycine [cytosol] + H+ [cytosol] + phosphate [cytosol]
   Genes: (HMPREF9374_RS15870 or HMPREF9374_RS15540 or HMPREF9374_RS06920) or (HMPREF9374_RS15860 or HMPREF9374_RS00225) or (HMPREF9374_RS15535 or HMPREF9374_RS15865 or HMPREF9374_RS00230) or HMPREF9374_RS15545 or (HMPREF9374_RS12830 or HMPREF9374_RS00215 or HMPREF9374_RS15850 or HMPREF9374_RS05680 or HMPREF9374_RS15845)

10. L-alanyl-L-histidine transport via ABC system (ALAHISabc)
   L-alanyl-L-histidine [extracellular space] + ATP [cytosol] + H2O [cytosol] → ADP [cytosol] + L-alanyl-L-histidine [cytosol] + H+ [cytosol] + phosphate [cytosol]
   Genes: (HMPREF9374_RS15870 or HMPREF9374_RS15540 or HMPREF9374_RS06920) or (HMPREF9374_RS15860 or HMPREF9374_RS00225) or (HMPREF9374_RS15535 or HMPREF9374_RS15865 or HMPREF9374_RS00230) or HMPREF9374_RS15545 or (HMPREF9374_RS05680 or HMPREF9374_RS15845 or HMPREF9374_RS12830 or HMPREF9374_RS00215 or HMPREF9374_RS15850)

11. L-alanyl-L-leucine transport via ABC system (ALALEUabc)
   L-alanyl-L-leucine [extracellular space] + ATP [cytosol] + H2O [cytosol] → ADP [cytosol] + L-alanyl-L-leucine [cytosol] + H+ [cytosol] + phosphate [cytosol]
   Genes: (HMPREF9374_RS15540 or HMPREF9374_RS15870 or HMPREF9374_RS06920) or (HMPREF9374_RS15860 or HMPREF9374_RS00225) or (HMPREF9374_RS00230 or HMPREF9374_RS15535 or HMPREF9374_RS15865) or HMPREF9374_RS15545 or (HMPREF9374_RS05680 or HMPREF9374_RS15845 or HMPREF9374_RS12830 or HMPREF9374_RS00215 or HMPREF9374_RS15850)

12. L-alanyl-L-threonine transport via ABC system (ALATHRabc)
   L-alanyl-L-threonine [extracellular space] + ATP [cytosol] + H2O [cytosol] → ADP [cytosol] + L-alanyl-L-threonine [cytosol] + H+ [cytosol] + phosphate [cytosol]
   Genes: (HMPREF9374_RS15870 or HMPREF9374_RS15540 or HMPREF9374_RS06920) or (HMPREF9374_RS00225 or HMPREF9374_RS15860) or (HMPREF9374_RS00230 or HMPREF9374_RS15535 or HMPREF9374_RS15865) or HMPREF9374_RS15545 or (HMPREF9374_RS12830 or HMPREF9374_RS15850 or HMPREF9374_RS00215 or HMPREF9374_RS05680 or HMPREF9374_RS15845)

13. Alanine-Sodium symporter (ALAt4r)
   L-alanine [extracellular space] + Sodium [extracellular space] ⇌ L-alanine [cytosol] + Sodium [cytosol]
   Genes: HMPREF9374_RS03260

14. Allatoin transport in via proton symport (ALLTNt2r)
   Allantoin [extracellular space] + H+ [extracellular space] ⇌ Allantoin [cytosol] + H+ [cytosol]
   Genes: HMPREF9374_RS05370

15. arbutin transport via PEP:Pyr PTS (ARBTpts)
   Arbutin [extracellular space] + Phosphoenolpyruvate [cytosol] → Arbutin 6-phosphate [cytosol] + Pyruvate [cytosol]
   Genes: unknown genes and HMPREF9374_RS09235 and unknown gene

16. L-arabinose transport via ABC system (ARBabc), EC 3.6.3.17
   L-arabinose [extracellular space] + ATP [cytosol] + H2O [cytosol] → ADP [cytosol] + L-arabinose [cytosol] + H+ [cytosol] + phosphate [cytosol]
   Genes: HMPREF9374_RS09950 or HMPREF9374_RS16325 or HMPREF9374_RS16330 or (unknown gene and HMPREF9374_RS16350 and HMPREF9374_RS16345) or HMPREF9374_RS16335

17. arsenobetaine transport in via ABC system (ARSENBabc)
   Arsenobetaine [extracellular space] + ATP [cytosol] + H2O [cytosol] → ADP [cytosol] + Arsenobetaine [cytosol] + H+ [cytosol] + phosphate [cytosol]
   Genes: (HMPREF9374_RS08405 or HMPREF9374_RS12160 or HMPREF9374_RS17060) and HMPREF9374_RS17050 and HMPREF9374_RS17055

18. L-asparagine reversible transport via proton symport (ASNt2r)
   L-asparagine [extracellular space] + H+ [extracellular space] ⇌ L-asparagine [cytosol] + H+ [cytosol]

19. arsenite transport via diffusion (ASO3t)
   arsenite [extracellular space] ⇌ arsenite [cytosol]
   Genes: HMPREF9374_RS11370

20. Arsenate transport via permease (ASO4t)
   arsenate [extracellular space] ⇌ arsenate [cytosol]
   Genes: HMPREF9374_RS11370

21. Aspartate transport via proton symport (2 H) (ASPt2_2)
   L-aspartate [extracellular space] + 2 H+ [extracellular space] ⇌ L-aspartate [cytosol] + 2 H+ [cytosol]
   Genes: HMPREF9374_RS07625

22. Transport of (R)-3-hydroxybutanoate [extraorganism-cytosol](passive) (BHBtp)
   (R)-3-hydroxybutyrate [extracellular space] ⇌ (R)-3-hydroxybutyrate [cytosol]
   Genes: HMPREF9374_RS07785

23. Biotin transport via ABC system (BTNabc)
   ATP [cytosol] + Biotin [extracellular space] + H2O [cytosol] → ADP [cytosol] + Biotin [cytosol] + H+ [cytosol] + phosphate [cytosol]
   Genes: HMPREF9374_RS08315

24. Butyrate Transport via Proton Symport, Reversible (BUTt2r)
   Butyrate [extracellular space] + H+ [extracellular space] ⇌ Butyrate [cytosol] + H+ [cytosol]

25. Benzamide transport via proton symport (BZAMt2r)
   Benzamide [extracellular space] + H+ [extracellular space] ⇌ Benzamide [cytosol] + H+ [cytosol]

26. beta-glucuronidase reaction product export Benzoate (BZte)
   benzoate [cytosol] → benzoate [extracellular space]

27. Calcium transport via proton antiport, irreversible (CAt4i)
   calcium(2+) [extracellular space] + H+ [cytosol] → calcium(2+) [cytosol] + H+ [extracellular space]

28. Cob(1)alamin transport via ABC system (CBL1abc), EC 3.6.3.33
   ATP [cytosol] + Cob(I)alamin [extracellular space] + H2O [cytosol] → ADP [cytosol] + Cob(I)alamin [cytosol] + H+ [cytosol] + phosphate [cytosol]
   Genes: (HMPREF9374_RS15955 or HMPREF9374_RS13785) and unknown gene and HMPREF9374_RS13795 and HMPREF9374_RS13790

29. Cob(II)alamin transport via ABC system (CBL2abc)
   ATP [cytosol] + Cob(II)alamin [extracellular space] + H2O [cytosol] → ADP [cytosol] + Cob(II)alamin [cytosol] + H+ [cytosol] + phosphate [cytosol]
   Genes: (HMPREF9374_RS13785 or HMPREF9374_RS15955) and HMPREF9374_RS13795 and HMPREF9374_RS13790

30. cadmium transport out via ABC system (CD2abc1), EC 3.6.3.3, 3.6.3.46
   ATP [cytosol] + Cadmium [cytosol] + H2O [cytosol] → ADP [cytosol] + Cadmium [extracellular space] + H+ [cytosol] + phosphate [cytosol]
   Genes: HMPREF9374_RS17395 or HMPREF9374_RS11475 or HMPREF9374_RS11460 or HMPREF9374_RS12855 or HMPREF9374_RS15460

31. cadmium transport out via antiport, reversible (CD2t6r)
   Cadmium [cytosol] + H+ [extracellular space] + potassium [extracellular space] ⇌ Cadmium [extracellular space] + H+ [cytosol] + potassium [cytosol]
   Genes: HMPREF9374_RS00805

32. potassium transport via uniport reversible (facilitated diffusion) (Kt1r)
   potassium [extracellular space] ⇌ potassium [cytosol]

33. potassium proton antiporter irreversible (Kt3)
   H+ [extracellular space] + potassium [cytosol] → H+ [cytosol] + potassium [extracellular space]
   Genes: HMPREF9374_RS11850 or HMPREF9374_RS00070

34. Zinc transport out via antiport (ZN2t4)
   H+ [extracellular space] + potassium [extracellular space] + Zinc [cytosol] ⇌ H+ [cytosol] + potassium [cytosol] + Zinc [extracellular space]
   Genes: HMPREF9374_RS00805

35. zinc transport via ABC system (ZNabc), EC 3.6.3.5
   ATP [cytosol] + H2O [cytosol] + Zinc [extracellular space] → ADP [cytosol] + H+ [cytosol] + phosphate [cytosol] + Zinc [cytosol]
   Genes: HMPREF9374_RS14030 and HMPREF9374_RS11115 and HMPREF9374_RS11120

36. cellobiose transport via PEPPyr PTS (CELBpts)
   cellobiose [extracellular space] + Phosphoenolpyruvate [cytosol] → 6-Phospho-beta-D-glucosyl-(1,4)-D-glucose [cytosol] + Pyruvate [cytosol]
   Genes: ((HMPREF9374_RS13305 or HMPREF9374_RS09455 or HMPREF9374_RS09675) and (HMPREF9374_RS13315 or HMPREF9374_RS09450)) or (HMPREF9374_RS09670 or HMPREF9374_RS13320 or HMPREF9374_RS09460)

37. L-cysteinylglycine transport via ABC system (CGLYabc)
   ATP [cytosol] + L-cysteinylglycine [extracellular space] + H2O [cytosol] → ADP [cytosol] + L-cysteinylglycine [cytosol] + H+ [cytosol] + phosphate [cytosol]
   Genes: (HMPREF9374_RS15870 or HMPREF9374_RS15540 or HMPREF9374_RS06920) or (HMPREF9374_RS15860 or HMPREF9374_RS00225) or (HMPREF9374_RS00230 or HMPREF9374_RS15865 or HMPREF9374_RS15535) or HMPREF9374_RS15545 or (HMPREF9374_RS15850 or HMPREF9374_RS00215 or HMPREF9374_RS12830 or HMPREF9374_RS15845 or HMPREF9374_RS05680)

38. choline transport via ABC system (CHLabc)
   ATP [cytosol] + Choline [extracellular space] + H2O [cytosol] → ADP [cytosol] + Choline [cytosol] + H+ [cytosol] + phosphate [cytosol]
   Genes: HMPREF9374_RS17555 and HMPREF9374_RS17550 and HMPREF9374_RS17540 and HMPREF9374_RS17545

39. Choline ABC transport (CHOLabc)
   ATP [cytosol] + Choline sulfate [extracellular space] + H2O [cytosol] → ADP [cytosol] + Choline sulfate [cytosol] + H+ [cytosol] + phosphate [cytosol]
   Genes: HMPREF9374_RS17540 and HMPREF9374_RS17550 and HMPREF9374_RS17555 and HMPREF9374_RS17545

40. CO2 Transporter via Diffusion (CO2t)
   CO2 [extracellular space] ⇌ CO2 [cytosol]

41. cobalt transport in/out via permease (no H+) (COBALTt5)
   Co2+ [cytosol] ⇌ Co2+ [extracellular space]
   Genes: HMPREF9374_RS05570

42. L-carnitine transport via ABC system (CRNabc)
   ATP [cytosol] + L-Carnitine [extracellular space] + H2O [cytosol] → ADP [cytosol] + L-Carnitine [cytosol] + H+ [cytosol] + phosphate [cytosol]
   Genes: HMPREF9374_RS17545 and HMPREF9374_RS17540 and HMPREF9374_RS17550 and HMPREF9374_RS17555

43. cytosine transport in via proton symport (CSNt2)
   cytosine [extracellular space] + H+ [extracellular space] → cytosine [cytosol] + H+ [cytosol]
   Genes: HMPREF9374_RS05370

44. Crotono-betaine ABC transport (CTBTabc)
   ATP [cytosol] + crotonobetaine [extracellular space] + H2O [cytosol] → ADP [cytosol] + crotonobetaine [cytosol] + H+ [cytosol] + phosphate [cytosol]
   Genes: HMPREF9374_RS17055 and (HMPREF9374_RS12160 or HMPREF9374_RS17060 or HMPREF9374_RS08405) and HMPREF9374_RS17050

45. Gemcitabine (2,2-difluorodeoxycytidine) Purine nucleoside ABC transporter (DFDCYTDabc)
   ATP [cytosol] + Gemcitabine [extracellular space] + H2O [cytosol] → ADP [cytosol] + Gemcitabine [cytosol] + H+ [cytosol] + phosphate [cytosol]

46. 2,2-Difluorodeoxyuridine export (DFDURIte)
   2,2-Difluorodeoxyuridine [cytosol] → 2,2-Difluorodeoxyuridine [extracellular space]

47. Deoxyribose transport via ABC system (DRIBabc)
   ATP [cytosol] + 2-deoxy-D-ribose [extracellular space] + H2O [cytosol] → ADP [cytosol] + 2-deoxy-D-ribose [cytosol] + H+ [cytosol] + phosphate [cytosol]
   Genes: (HMPREF9374_RS02915 or HMPREF9374_RS16245 or HMPREF9374_RS01435 or HMPREF9374_RS16830) and (HMPREF9374_RS16255 or HMPREF9374_RS01445) and (HMPREF9374_RS16250 or HMPREF9374_RS16835 or HMPREF9374_RS01440) and HMPREF9374_RS16240

48. iron (II) transport via ABC system (FE2abc)
   ATP [cytosol] + Fe2+ [extracellular space] + H2O [cytosol] → ADP [cytosol] + Fe2+ [cytosol] + H+ [cytosol] + phosphate [cytosol]
   Genes: HMPREF9374_RS00815 or HMPREF9374_RS00810

49. iron (III) transport via ABC system (FE3abc), EC 3.6.3.30
   ATP [cytosol] + Fe3+ [extracellular space] + H2O [cytosol] → ADP [cytosol] + Fe3+ [cytosol] + H+ [cytosol] + phosphate [cytosol]

50. Ferrichrome transport via ABC module (FECRMabc)
   ATP [cytosol] + Ferrichrome [extracellular space] + H2O [cytosol] → ADP [cytosol] + Ferrichrome [cytosol] + H+ [cytosol] + phosphate [cytosol]
   Genes: unknown genes and HMPREF9374_RS06820

51. Folate Transport via Proton Symport (FOLt)
   Folate [extracellular space] + H+ [extracellular space] ⇌ Folate [cytosol] + H+ [cytosol]

52. D-fructose transport via PEP:Pyr PTS (FRUpts)
   D-Fructose [extracellular space] + Phosphoenolpyruvate [cytosol] → D-Fructose 1-phosphate [cytosol] + Pyruvate [cytosol]
   Genes: unknown gene and HMPREF9374_RS09235 and unknown genes

53. Galactitol transport via PEP:Pyr PTS (GALTpts)
   galactitol [extracellular space] + Phosphoenolpyruvate [cytosol] → Galactitol 1-phosphate [cytosol] + Pyruvate [cytosol]
   Genes: HMPREF9374_RS09235 and unknown genes

54. D-glucosamine transport via PEP:Pyr PTS (GAMpts)
   D-Glucosamine [extracellular space] + Phosphoenolpyruvate [cytosol] → D-Glucosamine 6-phosphate [cytosol] + Pyruvate [cytosol]
   Genes: HMPREF9374_RS09235 and unknown gene

55. gbbtn[c] ABC transport (GBBTNabc)
   ATP [cytosol] + gamma-butyrobetaine [extracellular space] + H2O [cytosol] → ADP [cytosol] + gamma-butyrobetaine [cytosol] + H+ [cytosol] + phosphate [cytosol]
   Genes: (HMPREF9374_RS12160 or HMPREF9374_RS17060 or HMPREF9374_RS08405) and HMPREF9374_RS17050 and HMPREF9374_RS17055

56. D-glucose transport via ABC system (GLCabc), EC 3.6.3.17
   ATP [cytosol] + D-glucose [extracellular space] + H2O [cytosol] → ADP [cytosol] + D-glucose [cytosol] + H+ [cytosol] + phosphate [cytosol]
   Genes: HMPREF9374_RS09950

57. D-glucose transport via PEP:Pyr PTS (GLCpts)
   D-glucose [extracellular space] + Phosphoenolpyruvate [cytosol] → D-Glucose 6-phosphate [cytosol] + Pyruvate [cytosol]
   Genes: unknown genes and HMPREF9374_RS09350) or (unknown gene and HMPREF9374_RS09235 and unknown genes and HMPREF9374_RS09350) or (HMPREF9374_RS16875 and HMPREF9374_RS16875)

58. L-glutamine transport via ABC system (GLNabc), EC 3.6.3.21
   ATP [cytosol] + L-glutamine [extracellular space] + H2O [cytosol] → ADP [cytosol] + L-glutamine [cytosol] + H+ [cytosol] + phosphate [cytosol]
   Genes: unknown gene and HMPREF9374_RS00725 and unknown gene

59. L-glutamate transport via proton symport, reversible (GLUt2r)
   L-glutamate [extracellular space] + H+ [extracellular space] ⇌ L-glutamate [cytosol] + H+ [cytosol]
   Genes: HMPREF9374_RS12820 or HMPREF9374_RS15430

60. Glycyl-L-asparagine transport via ABC system (GLYASNabc)
   ATP [cytosol] + Glycyl-L-asparagine [extracellular space] + H2O [cytosol] → ADP [cytosol] + Glycyl-L-asparagine [cytosol] + H+ [cytosol] + phosphate [cytosol]
   Genes: (HMPREF9374_RS06920 or HMPREF9374_RS15870 or HMPREF9374_RS15540) or (HMPREF9374_RS00225 or HMPREF9374_RS15860) or (HMPREF9374_RS00230 or HMPREF9374_RS15865 or HMPREF9374_RS15535) or HMPREF9374_RS15545 or (HMPREF9374_RS15845 or HMPREF9374_RS05680 or HMPREF9374_RS15850 or HMPREF9374_RS00215 or HMPREF9374_RS12830)

61. Glycyl-L-aspartate transport via ABC system (GLYASPabc)
   ATP [cytosol] + Glycyl-L-aspartate [extracellular space] + H2O [cytosol] → ADP [cytosol] + Glycyl-L-aspartate [cytosol] + H+ [cytosol] + phosphate [cytosol]
   Genes: (HMPREF9374_RS15540 or HMPREF9374_RS15870 or HMPREF9374_RS06920) or (HMPREF9374_RS15860 or HMPREF9374_RS00225) or (HMPREF9374_RS15865 or HMPREF9374_RS15535 or HMPREF9374_RS00230) or HMPREF9374_RS15545 or (HMPREF9374_RS05680 or HMPREF9374_RS15845 or HMPREF9374_RS12830 or HMPREF9374_RS00215 or HMPREF9374_RS15850)

62. Glycine betaine transport via ABC system (GLYBabc)
   ATP [cytosol] + glycine betaine [extracellular space] + H2O [cytosol] → ADP [cytosol] + glycine betaine [cytosol] + H+ [cytosol] + phosphate [cytosol]
   Genes: ((HMPREF9374_RS08405 or HMPREF9374_RS17060 or HMPREF9374_RS12160) and HMPREF9374_RS17050 and HMPREF9374_RS17055) or HMPREF9374_RS12895 or HMPREF9374_RS12900 or HMPREF9374_RS17050

63. Gly-Cys ABC transporter (GLYCYSabc)
   ATP [cytosol] + Gly-Cys [extracellular space] + H2O [cytosol] → ADP [cytosol] + Gly-Cys [cytosol] + H+ [cytosol] + phosphate [cytosol]
   Genes: (HMPREF9374_RS06920 or HMPREF9374_RS15870 or HMPREF9374_RS15540) or (HMPREF9374_RS00225 or HMPREF9374_RS15860) or (HMPREF9374_RS15865 or HMPREF9374_RS15535 or HMPREF9374_RS00230) or HMPREF9374_RS15545 or (HMPREF9374_RS05680 or HMPREF9374_RS15845 or HMPREF9374_RS12830 or HMPREF9374_RS15850 or HMPREF9374_RS00215)

64. Glycerol Transport via Channel (GLYCt)
   Glycerol [cytosol] ⇌ Glycerol [extracellular space]
   Genes: HMPREF9374_RS04170

65. Glycyl-L-glutamine transport via ABC system (GLYGLNabc)
   ATP [cytosol] + Glycyl-L-glutamine [extracellular space] + H2O [cytosol] → ADP [cytosol] + Glycyl-L-glutamine [cytosol] + H+ [cytosol] + phosphate [cytosol]
   Genes: (HMPREF9374_RS15870 or HMPREF9374_RS15540 or HMPREF9374_RS06920) or (HMPREF9374_RS15860 or HMPREF9374_RS00225) or (HMPREF9374_RS15535 or HMPREF9374_RS15865 or HMPREF9374_RS00230) or HMPREF9374_RS15545 or (HMPREF9374_RS12830 or HMPREF9374_RS00215 or HMPREF9374_RS15850 or HMPREF9374_RS15845 or HMPREF9374_RS05680)

66. Glycyl-L-glutamate transport via ABC system (GLYGLUabc)
   ATP [cytosol] + Glycyl-L-glutamate [extracellular space] + H2O [cytosol] → ADP [cytosol] + Glycyl-L-glutamate [cytosol] + H+ [cytosol] + phosphate [cytosol]
   Genes: (HMPREF9374_RS06920 or HMPREF9374_RS15870 or HMPREF9374_RS15540) or (HMPREF9374_RS00225 or HMPREF9374_RS15860) or (HMPREF9374_RS15865 or HMPREF9374_RS15535 or HMPREF9374_RS00230) or HMPREF9374_RS15545 or (HMPREF9374_RS15845 or HMPREF9374_RS05680 or HMPREF9374_RS12830 or HMPREF9374_RS15850 or HMPREF9374_RS00215)

67. Transport of Glycylleucine by the Apical Pept1 Amino Acid Transporters (GLYLEUPEPT1tc)
   Glycylleucine [extracellular space] + H+ [extracellular space] → Glycylleucine [cytosol] + H+ [cytosol]
   Genes: (HMPREF9374_RS15870 or HMPREF9374_RS15540 or HMPREF9374_RS06920) or (HMPREF9374_RS15860 or HMPREF9374_RS00225) or (HMPREF9374_RS15865 or HMPREF9374_RS15535 or HMPREF9374_RS00230) or HMPREF9374_RS15545 or (HMPREF9374_RS12830 or HMPREF9374_RS15850 or HMPREF9374_RS00215 or HMPREF9374_RS15845 or HMPREF9374_RS05680)

68. Glycyl-L-methionine transport via ABC system (GLYMETabc)
   ATP [cytosol] + Glycyl-L-methionine [extracellular space] + H2O [cytosol] → ADP [cytosol] + Glycyl-L-methionine [cytosol] + H+ [cytosol] + phosphate [cytosol]
   Genes: (HMPREF9374_RS15540 or HMPREF9374_RS15870 or HMPREF9374_RS06920) or (HMPREF9374_RS00225 or HMPREF9374_RS15860) or (HMPREF9374_RS00230 or HMPREF9374_RS15865 or HMPREF9374_RS15535) or HMPREF9374_RS15545 or (HMPREF9374_RS15845 or HMPREF9374_RS05680 or HMPREF9374_RS15850 or HMPREF9374_RS00215 or HMPREF9374_RS12830)

69. Glycyl-L-phenylalanine transport via ABC system (GLYPHEabc)
   ATP [cytosol] + Glycylphenylalanine [extracellular space] + H2O [cytosol] → ADP [cytosol] + Glycylphenylalanine [cytosol] + H+ [cytosol] + phosphate [cytosol]
   Genes: (HMPREF9374_RS15870 or HMPREF9374_RS15540 or HMPREF9374_RS06920) or (HMPREF9374_RS15860 or HMPREF9374_RS00225) or (HMPREF9374_RS15535 or HMPREF9374_RS15865 or HMPREF9374_RS00230) or HMPREF9374_RS15545 or (HMPREF9374_RS15845 or HMPREF9374_RS05680 or HMPREF9374_RS15850 or HMPREF9374_RS00215 or HMPREF9374_RS12830)

70. Glycyl-L-proline transport via ABC system (GLYPROabc)
   ATP [cytosol] + Glycylproline [extracellular space] + H2O [cytosol] → ADP [cytosol] + Glycylproline [cytosol] + H+ [cytosol] + phosphate [cytosol]
   Genes: (HMPREF9374_RS06920 or HMPREF9374_RS15540 or HMPREF9374_RS15870) or (HMPREF9374_RS15860 or HMPREF9374_RS00225) or (HMPREF9374_RS15865 or HMPREF9374_RS15535 or HMPREF9374_RS00230) or HMPREF9374_RS15545 or (HMPREF9374_RS15850 or HMPREF9374_RS00215 or HMPREF9374_RS12830 or HMPREF9374_RS05680 or HMPREF9374_RS15845)

71. Glycyl-L-tyrosine transport via ABC system (GLYTYRabc)
   ATP [cytosol] + Glycyl-L-tyrosine [extracellular space] + H2O [cytosol] → ADP [cytosol] + Glycyl-L-tyrosine [cytosol] + H+ [cytosol] + phosphate [cytosol]
   Genes: (HMPREF9374_RS06920 or HMPREF9374_RS15870 or HMPREF9374_RS15540) or (HMPREF9374_RS15860 or HMPREF9374_RS00225) or (HMPREF9374_RS15535 or HMPREF9374_RS15865 or HMPREF9374_RS00230) or HMPREF9374_RS15545 or (HMPREF9374_RS12830 or HMPREF9374_RS00215 or HMPREF9374_RS15850 or HMPREF9374_RS15845 or HMPREF9374_RS05680)

72. H2O Transport via Diffusion (H2Ot)
   H2O [extracellular space] ⇌ H2O [cytosol]

73. Heme transport via ABC system (HEMEti), EC 3.6.3.41
   ATP [cytosol] + H2O [cytosol] + Protoheme [extracellular space] → ADP [cytosol] + H+ [cytosol] + Protoheme [cytosol] + phosphate [cytosol]

74. Mercury (Hg+2) ABC transporter (HG2abc)
   ATP [cytosol] + H2O [cytosol] + Hg2+ [cytosol] → ADP [cytosol] + H+ [cytosol] + Hg2+ [extracellular space] + phosphate [cytosol]
   Genes: HMPREF9374_RS17395 or HMPREF9374_RS11460 or HMPREF9374_RS12855 or HMPREF9374_RS11475 or HMPREF9374_RS15460

75. L-histidine reversible transport via proton symport (HISt2r)
   H+ [extracellular space] + L-histidine [extracellular space] ⇌ H+ [cytosol] + L-histidine [cytosol]

76. Hypoxanthine Transport (HYXNt)
   Hypoxanthine [extracellular space] ⇌ Hypoxanthine [cytosol]
   Genes: HMPREF9374_RS13495 or HMPREF9374_RS16165

77. L-lysine transport via ABC system (LYSabc), EC 3.6.3.21
   ATP [cytosol] + H2O [cytosol] + L-lysine [extracellular space] → ADP [cytosol] + H+ [cytosol] + L-lysine [cytosol] + phosphate [cytosol]
   Genes: HMPREF9374_RS10195

78. L-lysine reversible transport via proton symport (LYSt2r)
   H+ [extracellular space] + L-lysine [extracellular space] ⇌ H+ [cytosol] + L-lysine [cytosol]

79. maltohexaose transport via ABC system (MALTHXabc)
   ATP [cytosol] + H2O [cytosol] + Maltohexaose [extracellular space] → ADP [cytosol] + H+ [cytosol] + Maltohexaose [cytosol] + phosphate [cytosol]
   Genes: (HMPREF9374_RS07915 or HMPREF9374_RS05505) or (HMPREF9374_RS07910 or HMPREF9374_RS05500) or (HMPREF9374_RS05510 or HMPREF9374_RS07920)

80. Maltotriose transport via ABC system (MALTTRabc), EC 3.6.3
   ATP [cytosol] + H2O [cytosol] + maltotriose [extracellular space] → ADP [cytosol] + H+ [cytosol] + maltotriose [cytosol] + phosphate [cytosol]
   Genes: (HMPREF9374_RS07910 or HMPREF9374_RS05500) and (HMPREF9374_RS05510 or HMPREF9374_RS07920) and unknown gene and (HMPREF9374_RS07915 or HMPREF9374_RS05505)

81. maltose transport via ABC system (MALTabc), EC 3.6.3.19
   ATP [cytosol] + H2O [cytosol] + Maltose [extracellular space] → ADP [cytosol] + H+ [cytosol] + Maltose [cytosol] + phosphate [cytosol]
   Genes: HMPREF9374_RS09950 or ((HMPREF9374_RS07910 or HMPREF9374_RS05500) and (HMPREF9374_RS07920 or HMPREF9374_RS05510) and (HMPREF9374_RS07915 or HMPREF9374_RS05505))

82. maltose transport via PEP:Pyr PTS (MALTpts)
   Maltose [extracellular space] + Phosphoenolpyruvate [cytosol] → Maltose 6-phosphate [cytosol] + Pyruvate [cytosol]
   Genes: HMPREF9374_RS16875 and HMPREF9374_RS09235 and HMPREF9374_RS16875 and unknown gene

83. Malate transport via proton symport (2 H) (MALt2_2)
   2 H+ [extracellular space] + L-malate [extracellular space] → 2 H+ [cytosol] + L-malate [cytosol]
   Genes: HMPREF9374_RS07625

84. D-mannose transport via PEP:Pyr PTS (MANpts)
   D-Mannose [extracellular space] + Phosphoenolpyruvate [cytosol] → D-Mannose 6-phosphate [cytosol] + Pyruvate [cytosol]
   Genes: unknown genes and HMPREF9374_RS09235

85. L-methionyl-L-alanine transport via ABC system (METALAabc)
   ATP [cytosol] + H2O [cytosol] + L-methionyl-L-alanine [extracellular space] → ADP [cytosol] + H+ [cytosol] + L-methionyl-L-alanine [cytosol] + phosphate [cytosol]
   Genes: (HMPREF9374_RS15870 or HMPREF9374_RS15540 or HMPREF9374_RS06920) or (HMPREF9374_RS00225 or HMPREF9374_RS15860) or (HMPREF9374_RS00230 or HMPREF9374_RS15865 or HMPREF9374_RS15535) or HMPREF9374_RS15545 or (HMPREF9374_RS15850 or HMPREF9374_RS00215 or HMPREF9374_RS12830 or HMPREF9374_RS05680 or HMPREF9374_RS15845)

86. D-methionine transport via ABC system (METDabc)
   ATP [cytosol] + H2O [cytosol] + D-Methionine [extracellular space] → ADP [cytosol] + H+ [cytosol] + D-Methionine [cytosol] + phosphate [cytosol]
   Genes: unknown gene and HMPREF9374_RS10245 and HMPREF9374_RS10240

87. L-methionine S-oxide transport via ABC system (METSOX1abc)
   ATP [cytosol] + H2O [cytosol] + L-Methionine Sulfoxide [extracellular space] → ADP [cytosol] + H+ [cytosol] + L-Methionine Sulfoxide [cytosol] + phosphate [cytosol]
   Genes: HMPREF9374_RS10240 and HMPREF9374_RS10245 and unknown gene

88. L-methionine R-oxide transport via ABC system (METSOX2abc)
   ATP [cytosol] + H2O [cytosol] + L-methionine-R-sulfoxide [extracellular space] → ADP [cytosol] + H+ [cytosol] + L-methionine-R-sulfoxide [cytosol] + phosphate [cytosol]
   Genes: HMPREF9374_RS10245 and HMPREF9374_RS10240 and unknown gene

89. L-methionine transport via ABC system (METabc)
   ATP [cytosol] + H2O [cytosol] + L-methionine [extracellular space] → ADP [cytosol] + H+ [cytosol] + L-methionine [cytosol] + phosphate [cytosol]
   Genes: unknown gene and HMPREF9374_RS10240 and HMPREF9374_RS10245

90. mannitol transport via PEP:Pyr PTS (MNLpts)
   D-Mannitol [extracellular space] + Phosphoenolpyruvate [cytosol] → D-Mannitol 1-phosphate [cytosol] + Pyruvate [cytosol]
   Genes: HMPREF9374_RS14535 and unknown gene and HMPREF9374_RS14545 and HMPREF9374_RS14535 and HMPREF9374_RS09235

91. manganese transport in via proton symport (MNt2)
   H+ [extracellular space] + Mn2+ [extracellular space] → H+ [cytosol] + Mn2+ [cytosol]

92. Sodium Proton Antiporter (H:Na Is 1:1) (NAt3_1)
   H+ [extracellular space] + Sodium [cytosol] ⇌ H+ [cytosol] + Sodium [extracellular space]
   Genes: HMPREF9374_RS09615 or HMPREF9374_RS07240 or (HMPREF9374_RS06640 or HMPREF9374_RS05715) or ((HMPREF9374_RS05715 or HMPREF9374_RS06640) and unknown gene)

93. Transport of Ammonium ion (NH4tb), EC 3.2.1.18
   Ammonium [extracellular space] ⇌ Ammonium [cytosol]

94. O2 transport in via diffusion (O2t5i)
   O2 [extracellular space] → O2 [cytosol]

95. Octadecanoate transport via proton symport (OCDCAt2)
   H+ [extracellular space] + octadecanoate (n-C18:0) [extracellular space] → H+ [cytosol] + octadecanoate (n-C18:0) [cytosol]

96. ornithine transport via ABC system (ORNabc), EC 3.6.3.21
   ATP [cytosol] + H2O [cytosol] + Ornithine [extracellular space] → ADP [cytosol] + H+ [cytosol] + Ornithine [cytosol] + phosphate [cytosol]
   Genes: HMPREF9374_RS10195

97. Oxalate secretion by diffusion (OXAte)
   oxalate(2-) [cytosol] → oxalate(2-) [extracellular space]

98. Lead (Pb+2) ABC transporter (PBt)
   ATP [cytosol] + H2O [cytosol] + Lead [cytosol] → ADP [cytosol] + H+ [cytosol] + Lead [extracellular space] + phosphate [cytosol]
   Genes: HMPREF9374_RS11460 or HMPREF9374_RS12855 or HMPREF9374_RS11475 or HMPREF9374_RS15460 or HMPREF9374_RS17395

99. phosphate transport via ABC system (PIabc), EC 3.6.3.27
   ATP [cytosol] + H2O [cytosol] + phosphate [extracellular space] → ADP [cytosol] + H+ [cytosol] + 2 phosphate [cytosol]
   Genes: HMPREF9374_RS17345 and HMPREF9374_RS17355 and HMPREF9374_RS17350 and (HMPREF9374_RS17365 or HMPREF9374_RS17360)

100. PIt6b irreversible (PIt6bi)
   H+ [extracellular space] + phosphate [extracellular space] → H+ [cytosol] + phosphate [cytosol]
   Genes: HMPREF9374_RS08585

101. PIt7ir
   3 Sodium [extracellular space] + phosphate [extracellular space] → 3 Sodium [cytosol] + phosphate [cytosol]
   Genes: HMPREF9374_RS06025

102. Diphosphate export via proton symport (PPIt2e)
   H+ [cytosol] + Diphosphate [cytosol] → H+ [extracellular space] + Diphosphate [extracellular space]
   Genes: HMPREF9374_RS08585

103. Transport of Proline via Pat4 (PROPAT4te)
   L-proline [extracellular space] ⇌ L-proline [cytosol]
   Genes: HMPREF9374_RS09560 or HMPREF9374_RS16175

104. L-proline transport via ABC system (PROabc)
   ATP [cytosol] + H2O [cytosol] + L-proline [extracellular space] → ADP [cytosol] + H+ [cytosol] + phosphate [cytosol] + L-proline [cytosol]
   Genes: HMPREF9374_RS12895 or HMPREF9374_RS12900

105. L proline transport in via proton symport (PROt2)
   H+ [extracellular space] + L-proline [extracellular space] → H+ [cytosol] + L-proline [cytosol]
   Genes: HMPREF9374_RS09560 or HMPREF9374_RS16175

106. Na+/Proline-L Symporter (PROt4)
   Sodium [extracellular space] + L-proline [extracellular space] → Sodium [cytosol] + L-proline [cytosol]
   Genes: HMPREF9374_RS00640

107. Putrescine-ABC transport (PTRCabc), EC 3.6.3.31
   ATP [cytosol] + H2O [cytosol] + Putrescine [extracellular space] → ADP [cytosol] + H+ [cytosol] + phosphate [cytosol] + Putrescine [cytosol]
   Genes: HMPREF9374_RS09410 and unknown genes

108. beta-glucuronidase reaction product export R406 (R406te)
   R406 [cytosol] → R406 [extracellular space]

109. R788 (Fostamatinib) transport in via proton symport (R788t2)
   H+ [extracellular space] + R788 (Fostamatinib) [extracellular space] → H+ [cytosol] + R788 (Fostamatinib) [cytosol]

110. riboflavin transport in via proton symport reversible (RIBFLVt2r)
   H+ [extracellular space] + Riboflavin [extracellular space] ⇌ H+ [cytosol] + Riboflavin [cytosol]
   Genes: HMPREF9374_RS07010

111. salicin transport via PEP:Pyr PTS (SALCpts)
   Phosphoenolpyruvate [cytosol] + Salicin [extracellular space] → Pyruvate [cytosol] + Salicin 6-phosphate [cytosol]
   Genes: unknown genes and HMPREF9374_RS09235

112. D sorbitol transport via PEPPyr PTS (SBTpts)
   Phosphoenolpyruvate [cytosol] + D-glucitol [extracellular space] → Pyruvate [cytosol] + D-Sorbitol 6-phosphate [cytosol]
   Genes: unknown genes and HMPREF9374_RS09235

113. L-serine reversible transport via proton symport (SERt2r)
   H+ [extracellular space] + L-serine [extracellular space] ⇌ H+ [cytosol] + L-serine [cytosol]

114. sulfate transport in via proton symport (SO4t2)
   H+ [extracellular space] + sulfate [extracellular space] ⇌ H+ [cytosol] + sulfate [cytosol]
   Genes: HMPREF9374_RS17220 or (HMPREF9374_RS06900 or HMPREF9374_RS14070)

115. spermidine transport via ABC system (SPMDabc), EC 3.6.3.31
   ATP [cytosol] + H2O [cytosol] + Spermidine [extracellular space] → ADP [cytosol] + H+ [cytosol] + phosphate [cytosol] + Spermidine [cytosol]
   Genes: unknown genes and HMPREF9374_RS09410 and unknown genes

116. succinate transport via proton symport (2 H) (SUCCt2_2)
   2 H+ [extracellular space] + Succinate [extracellular space] → 2 H+ [cytosol] + Succinate [cytosol]
   Genes: HMPREF9374_RS07625

117. succinate transport via proton symport (SUCCt2r)
   H+ [extracellular space] + Succinate [extracellular space] ⇌ H+ [cytosol] + Succinate [cytosol]

118. sucrose transport via PEP:Pyr PTS (SUCpts), EC 2.7.1.69
   Phosphoenolpyruvate [cytosol] + Sucrose [extracellular space] → Pyruvate [cytosol] + Sucrose 6-phosphate [cytosol]
   Genes: unknown gene and HMPREF9374_RS03185 and HMPREF9374_RS03185 and HMPREF9374_RS09235

119. Thiamine Transport in via Proton Antiport (THMt3)
   H+ [cytosol] + Thiamin [extracellular space] ⇌ H+ [extracellular space] + Thiamin [cytosol]
   Genes: HMPREF9374_RS05370

120. trehalose transport via PEP:Pyr PTS (TREpts), EC 2.7.1.69
   Phosphoenolpyruvate [cytosol] + Trehalose [extracellular space] → Pyruvate [cytosol] + alpha,alpha-Trehalose 6-phosphate [cytosol]
   Genes: unknown genes and HMPREF9374_RS09235 and unknown gene

121. uracil transport in via proton symport reversible (URAt2r)
   H+ [extracellular space] + uracil [extracellular space] ⇌ H+ [cytosol] + uracil [cytosol]
   Genes: HMPREF9374_RS05370 or HMPREF9374_RS04330

122. xanthine transport in via proton symport (XANt2)
   H+ [extracellular space] + Xanthine [extracellular space] → H+ [cytosol] + Xanthine [cytosol]
   Genes: HMPREF9374_RS15690

123. Major Facilitator (Mfs) Tcdb:2.A.18.6.3 (r1144)
   L-glutamate [extracellular space] + Sodium [extracellular space] → L-glutamate [cytosol] + Sodium [cytosol]
   Genes: (HMPREF9374_RS12820 or HMPREF9374_RS15430) or HMPREF9374_RS02260

124. Major Facilitator(MFS) TCDB:2.A.1.14.6 (r2137)
   Chloride [extracellular space] ⇌ Chloride [cytosol]

125. Copper transport via ABC system (Cuabc), EC 3.6.3.4
   ATP [cytosol] + Cu2+ [extracellular space] + H2O [cytosol] → ADP [cytosol] + Cu2+ [cytosol] + H+ [cytosol] + phosphate [cytosol]
   Genes: HMPREF9374_RS11460 or HMPREF9374_RS12855 or HMPREF9374_RS11475 or HMPREF9374_RS15460 or HMPREF9374_RS17395

126. Copper export via ATPase (Cut1), EC 3.6.3, 3.6.3.4
   ATP [cytosol] + Cu2+ [cytosol] + H2O [cytosol] → ADP [cytosol] + Cu2+ [extracellular space] + H+ [cytosol] + phosphate [cytosol]
   Genes: HMPREF9374_RS17395 or HMPREF9374_RS15460 or HMPREF9374_RS11475 or HMPREF9374_RS12855 or HMPREF9374_RS11460

127. Fumarate transport via diffusion (FUMt)
   Fumarate [cytosol] ⇌ Fumarate [extracellular space]
   Genes: HMPREF9374_RS07620

128. Fumarate transport via proton symport (2 H) (FUMt2_2)
   Fumarate [extracellular space] + 2 H+ [extracellular space] → Fumarate [cytosol] + 2 H+ [cytosol]
   Genes: HMPREF9374_RS07625

129. magnesium transport via ABC system (MG2abc), EC 3.6.3.2
   ATP [cytosol] + H2O [cytosol] + magnesium [extracellular space] → ADP [cytosol] + H+ [cytosol] + magnesium [cytosol] + phosphate [cytosol]

130. magnesium transport in/out via permease (no H+) (MGt5)
   magnesium [cytosol] ⇌ magnesium [extracellular space]
   Genes: HMPREF9374_RS05570

131. D-ribose transport out via ABC system (RIBABCte)
   ATP [cytosol] + H2O [cytosol] + D-ribose [cytosol] → ADP [cytosol] + H+ [cytosol] + phosphate [cytosol] + D-ribose [extracellular space]
   Genes: (HMPREF9374_RS01435 or HMPREF9374_RS02915 or HMPREF9374_RS16245 or HMPREF9374_RS16830) and (HMPREF9374_RS01445 or HMPREF9374_RS16255) and (HMPREF9374_RS01440 or HMPREF9374_RS16835 or HMPREF9374_RS16250) and HMPREF9374_RS16240

132. D-ribose transport via ABC system (RIBabc), EC 3.6.3.17
   ATP [cytosol] + H2O [cytosol] + D-ribose [extracellular space] → ADP [cytosol] + H+ [cytosol] + phosphate [cytosol] + D-ribose [cytosol]
   Genes: (HMPREF9374_RS16250 or HMPREF9374_RS16835 or HMPREF9374_RS01440) and HMPREF9374_RS16240 and (HMPREF9374_RS16830 or HMPREF9374_RS02915 or HMPREF9374_RS16245 or HMPREF9374_RS01435) and (HMPREF9374_RS01445 or HMPREF9374_RS16255)

Genes: HMPREF9374_RS09235, HMPREF9374_RS13790, HMPREF9374_RS13785, HMPREF9374_RS15955, HMPREF9374_RS13795, HMPREF9374_RS06920, HMPREF9374_RS15870, HMPREF9374_RS15540, HMPREF9374_RS00225, HMPREF9374_RS15860, HMPREF9374_RS15535, HMPREF9374_RS15865, HMPREF9374_RS00230, HMPREF9374_RS15545, HMPREF9374_RS05680, HMPREF9374_RS15845, HMPREF9374_RS00215, HMPREF9374_RS15850, HMPREF9374_RS12830, HMPREF9374_RS03260, HMPREF9374_RS05370, HMPREF9374_RS09950, HMPREF9374_RS16325, HMPREF9374_RS16330, HMPREF9374_RS16350, HMPREF9374_RS16345, HMPREF9374_RS16335, HMPREF9374_RS08405, HMPREF9374_RS12160, HMPREF9374_RS17060, HMPREF9374_RS17050, HMPREF9374_RS17055, HMPREF9374_RS11370, HMPREF9374_RS07625, HMPREF9374_RS07785, HMPREF9374_RS08315, HMPREF9374_RS17395, HMPREF9374_RS11475, HMPREF9374_RS11460, HMPREF9374_RS12855, HMPREF9374_RS15460, HMPREF9374_RS00805, HMPREF9374_RS13305, HMPREF9374_RS09455, HMPREF9374_RS09675, HMPREF9374_RS13315, HMPREF9374_RS09450, HMPREF9374_RS09670, HMPREF9374_RS13320, HMPREF9374_RS09460, HMPREF9374_RS17555, HMPREF9374_RS17550, HMPREF9374_RS17540, HMPREF9374_RS17545, HMPREF9374_RS05570, HMPREF9374_RS02915, HMPREF9374_RS16245, HMPREF9374_RS01435, HMPREF9374_RS16830, HMPREF9374_RS16255, HMPREF9374_RS01445, HMPREF9374_RS16250, HMPREF9374_RS16835, HMPREF9374_RS01440, HMPREF9374_RS16240, HMPREF9374_RS00815, HMPREF9374_RS00810, HMPREF9374_RS06820, HMPREF9374_RS07620, HMPREF9374_RS09350, HMPREF9374_RS16875, HMPREF9374_RS00725, HMPREF9374_RS12820, HMPREF9374_RS15430, HMPREF9374_RS12895, HMPREF9374_RS12900, HMPREF9374_RS04170, HMPREF9374_RS13495, HMPREF9374_RS16165, HMPREF9374_RS11850, HMPREF9374_RS00070, HMPREF9374_RS10195, HMPREF9374_RS07915, HMPREF9374_RS05505, HMPREF9374_RS07910, HMPREF9374_RS05500, HMPREF9374_RS05510, HMPREF9374_RS07920, HMPREF9374_RS10245, HMPREF9374_RS10240, HMPREF9374_RS14535, HMPREF9374_RS14545, HMPREF9374_RS09615, HMPREF9374_RS07240, HMPREF9374_RS06640, HMPREF9374_RS05715, HMPREF9374_RS17345, HMPREF9374_RS17355, HMPREF9374_RS17350, HMPREF9374_RS17365, HMPREF9374_RS17360, HMPREF9374_RS08585, HMPREF9374_RS06025, HMPREF9374_RS09560, HMPREF9374_RS16175, HMPREF9374_RS00640, HMPREF9374_RS09410, HMPREF9374_RS07010, HMPREF9374_RS17220, HMPREF9374_RS06900, HMPREF9374_RS14070, HMPREF9374_RS03185, HMPREF9374_RS04330, HMPREF9374_RS15690, HMPREF9374_RS14030, HMPREF9374_RS11115, HMPREF9374_RS11120, HMPREF9374_RS02260